KBase model GCF_000230715.2: Arginine and proline metabolism
Organism: Natronobacterium gregoryi SP2
20 reactions and 21 genes.
The model file names no subsystems; reactions are grouped by the subsystem or pathway that their identifiers have in BiGG, VMH, KEGG or MetaCyc, so a group may be only a fragment of its pathway.

1. L-Arginine iminohydrolase (rxn00395_c0), EC 3.5.3.6
   H2O + L-Arginine => NH3 + Citrulline  (cytosol)
   Genes: arcA [NATGR_RS03310]

2. ATP:N-acetyl-L-glutamate 5-phosphotransferase (rxn01917_c0), EC 2.7.2.8
   ATP + N-Acetyl-L-glutamate <=> ADP + n-acetylglutamyl-phosphate  (cytosol)
   Genes: NATGR_RS07870

3. N-acetyl-L-glutamate-5-semialdehyde:NADP+ 5-oxidoreductase (phosphrylating) (rxn02465_c0), EC 1.2.1.38
   NADPH + H+ + n-acetylglutamyl-phosphate => NADP + Phosphate + 2-Acetamido-5-oxopentanoate  (cytosol)
   Genes: argC [NATGR_RS07865]

4. N2-Acetyl-L-ornithine:2-oxoglutarate aminotransferase (rxn01637_c0), EC 2.6.1.11
   2-Oxoglutarate + N-Acetylornithine <=> L-Glutamate + 2-Acetamido-5-oxopentanoate  (cytosol)
   Genes: NATGR_RS16380 and NATGR_RS07875

5. ATP:L-glutamate 5-phosphotransferase (rxn00179_c0), EC 2.7.2.11
   ATP + L-Glutamate <=> ADP + L-Glutamyl 5-phosphate  (cytosol)
   Genes: proB [NATGR_RS12050]

6. L-glutamate-5-semialdehyde:NADP+ 5-oxidoreductase (phosphorylating) (rxn02373_c0), EC 1.2.1.41
   NADPH + H+ + L-Glutamyl 5-phosphate => NADP + Phosphate + L-Glutamate5-semialdehyde  (cytosol)
   Genes: NATGR_RS12055

7. L-glutamate 5-semialdehyde dehydratase (spontaneous) (rxn02374_c0)
   L-Glutamate5-semialdehyde => H2O + H+ + 1-Pyrroline-5-carboxylate  (cytosol)

8. Proline dehydrogenase (rxn09188_c0), EC 1.5.99.8
   FAD + L-Proline <=> FADH2 + 1-Pyrroline-5-carboxylate  (cytosol)
   Genes: NATGR_RS05900 and NATGR_RS12020

9. L-Proline:NADP+ 5-oxidoreductase (rxn00931_c0), EC 1.5.1.2
   NADP + L-Proline <=> NADPH + 2 H+ + 1-Pyrroline-5-carboxylate  (cytosol)
   Genes: proC [NATGR_RS12045]

10. L-Proline:NAD+ 5-oxidoreductase (rxn00929_c0), EC 1.5.1.2
   NAD + L-Proline <=> NADH + 2 H+ + 1-Pyrroline-5-carboxylate  (cytosol)
   Genes: proC [NATGR_RS12045]

11. L-Ornithine:2-oxo-acid aminotransferase (rxn00467_c0), EC 2.6.1.13
   L-Glutamate + L-Glutamate5-semialdehyde => 2-Oxoglutarate + Ornithine  (cytosol)

12. L-ornithine ammonia-lyase (cyclizing; L-proline-forming) (rxn00471_c0), EC 4.3.1.12
   Ornithine => NH3 + L-Proline  (cytosol)
   Genes: NATGR_RS16005 and NATGR_RS08480

13. N2-Acetyl-L-ornithine amidohydrolase (rxn00469_c0), EC 3.5.1.14, 3.5.1.16
   H2O + N-Acetylornithine <=> Acetate + Ornithine  (cytosol)
   Genes: NATGR_RS04785 and NATGR_RS11340 and NATGR_RS03445 and NATGR_RS14765

14. Carbamoyl-phosphate:L-ornithine carbamoyltransferase (rxn01019_c0), EC 2.1.3.3
   Ornithine + Carbamoylphosphate => Phosphate + H+ + Citrulline  (cytosol)
   Genes: argF [NATGR_RS03320]

15. L-ornithine carboxy-lyase (putrescine-forming) (rxn00470_c0), EC 4.1.1.17
   Ornithine + H+ => CO2 + Putrescine  (cytosol)

16. trans-4-Hydroxy-L-proline:(acceptor) oxidoreductase (rxn02359_c0), EC 1.5.-.-
   FAD + trans-4-Hydroxy-L-proline <=> FADH2 + 3-Hydroxy-L-1-pyrroline-5-carboxylate  (cytosol)
   Genes: NATGR_RS05900 and NATGR_RS12020

17. Agmatine amidinohydrolase (rxn00858_c0), EC 3.5.3.11
   H2O + Agmatine => Urea + Putrescine  (cytosol)
   Genes: speB [NATGR_RS15615]

18. 4-Aminobutyraldehyde:NAD+ oxidoreductase (rxn01459_c0), EC 1.2.1.3
   H2O + NADP + 4-Aminobutanal => NADPH + 2 H+ + GABA  (cytosol)
   Genes: NATGR_RS11290 and NATGR_RS02095

19. 4-aminobutanal:NAD+ 1-oxidoreductase (rxn01851_c0), EC 1.2.1.-, 1.2.1.19, 1.2.1.3
   H2O + NAD + 4-Aminobutanal => NADH + 2 H+ + GABA  (cytosol)
   Genes: NATGR_RS11290 and NATGR_RS02095

20. L-Arginine,NADPH:oxygen oxidoreductase (N-(omega)-hydroxyarginine-forming) (rxn00400_c0), EC 1.14.13.39
   NADPH + O2 + L-Arginine + H+ => H2O + NADP + N-(omega)-Hydroxyarginine  (cytosol)
   Genes: NATGR_RS13845

Genes: proB, arcA, NATGR_RS16005, NATGR_RS08480, NATGR_RS05900, NATGR_RS12020, NATGR_RS16380, NATGR_RS07875, NATGR_RS07870, proC, NATGR_RS04785, NATGR_RS11340, NATGR_RS03445, NATGR_RS14765, speB, NATGR_RS11290, NATGR_RS02095, NATGR_RS12055, argC, argF, NATGR_RS13845